Organism: Tumebacillus permanentifrigoris. Proteins placed by automatic annotation (unreviewed entries).

Member: cysteine desulfurase (EC 2.8.1.7). Genes: iscS (C7459_102190, A0A316DD70)
  (sulfur carrier)-H + L-cysteine = (sulfur carrier)-SH + L-alanine [RHEA:43892]

Pathway: iron-sulfur cluster biosynthesis (cofactor biosynthesis) in Tumebacillus permanentifrigoris.
